Organism: Thalassovita mangrovi. Proteins placed by automatic annotation (unreviewed entries).

Sub-pathway: L-ectoine from L-aspartate 4-semialdehyde
Step 1 of 3: diaminobutyrate--2-oxoglutarate transaminase (EC 2.6.1.76). Genes: ectB (GR167_05900, A0A6L8LIM6)
  L-2,4-diaminobutanoate + 2-oxoglutarate = L-aspartate 4-semialdehyde + L-glutamate [RHEA:11160]
Step 2 of 3: diaminobutyrate acetyltransferase (EC 2.3.1.178). Genes: ectA (GR167_05895, A0A6L8LG97)
  L-2,4-diaminobutanoate + acetyl-CoA = (2S)-4-acetamido-2-aminobutanoate + CoA + H(+) [RHEA:16901]
Step 3 of 3: ectoine synthase (EC 4.2.1.108). Genes: ectC (GR167_05905, A0A6L8LFH4)
  (2S)-4-acetamido-2-aminobutanoate = L-ectoine + H2O [RHEA:17281]

Pathway: ectoine biosynthesis (amine and polyamine biosynthesis) in Thalassovita mangrovi.
